Carbohydrate-active enzymes of one genome, by CAZy family (locus or protein name [GenBank protein]).
Glycoside Hydrolases (GH) in 28 proteins; GlycosylTransferases (GT) in 27 proteins; Carbohydrate Esterases (CE) in 3 proteins; Carbohydrate-Binding Modules (CBM) in 5 proteins

GH2 (1): AAGU56_15360 (UidA) [XHQ62229.1]
GH3 (3): AAGU56_08335 (NagZ) [XHQ64026.1]; AAGU56_14610 [XHQ62099.1]; AAGU56_12050 (BglX) [XHQ61682.1]
GH4 (2): AAGU56_15315 [XHQ62223.1]; AAGU56_08205 [XHQ64003.1]
GH8 (1): AAGU56_16905 (BcsZ) [XHQ62496.1]
GH13 (1): AAGU56_09750 [XHQ64231.1]
GH18+GH18 (1): AAGU56_09885 [XHQ61313.1]
GH20 (1): AAGU56_13205 [XHQ64273.1]
GH23 (5): AAGU56_03100 (SltY) [XHQ64146.1]; AAGU56_01255 (MltC) [XHQ62838.1]; AAGU56_04315 (MltF) [XHQ63366.1]; AAGU56_08055 [XHQ63979.1]; AAGU56_13445 [XHQ61910.1]
GH23+CBM50+CBM50 (1): AAGU56_14395 (MltD) [XHQ62072.1]
GH73 (1): AAGU56_06270 (FlgJ) [XHQ63683.1]
GH77 (1): AAGU56_16515 (MalQ) [XHQ62434.1]
GH102 (1): AAGU56_04005 (MltA) [XHQ63310.1]
GH103 (1): AAGU56_12735 (MltB) [XHQ61805.1]
GH105 (1): AAGU56_12635 [XHQ61786.1]
GH108 (1): AAGU56_10310 [XHQ61375.1]
GH154 (1): AAGU56_12650 [XHQ61789.1]
GH186 (1): AAGU56_05840 [XHQ63620.1]
GHnc (2): AAGU56_17880 [XHQ64374.1]; AAGU56_02760 [XHQ63095.1]
GT2 (2): AAGU56_06550 (ArnC) [XHQ63729.1]; AAGU56_05845 (MdoH) [XHQ63621.1]
GT4 (6): AAGU56_00265 [XHQ62683.1]; AAGU56_00285 (fragment) [XHQ62687.1]; AAGU56_06015 [XHQ63650.1]; AAGU56_00290 [XHQ62688.1]; AAGU56_00270 [XHQ62684.1]; AAGU56_06020 [XHQ63651.1]
GT5 (1): AAGU56_16540 (GlgA) [XHQ62438.1]
GT9 (3): AAGU56_00300 (RfaC) [XHQ62690.1]; AAGU56_00275 (RfaQ) [XHQ62685.1]; AAGU56_00305 (RfaF) [XHQ62691.1]
GT19 (1): AAGU56_04160 (LpxB) [XHQ63341.1]
GT25 (3): AAGU56_11550 [XHQ61592.1]; AAGU56_11530 [XHQ61590.1]; AAGU56_06010 [XHQ63649.1]
GT26 (1): AAGU56_00460 (WecG) [XHQ62720.1]
GT28 (1): AAGU56_03615 (MurG) [XHQ63245.1]
GT51 (2): AAGU56_03905 (MrcB) [XHQ63294.1]; AAGU56_16320 (MrcA) [XHQ62400.1]
GT52 (1): AAGU56_06045 [XHQ63656.1]
GT56 (1): AAGU56_00450 [XHQ62718.1]
GT83 (1): AAGU56_06565 (ArnT) [XHQ63732.1]
GT119 (2): AAGU56_13395 (MrdB) [XHQ61900.1]; AAGU56_03610 (FtsW) [XHQ64151.1]
GT120 (1): AAGU56_00455 (WzyE) [XHQ62719.1]
GT121 (1): AAGU56_00295 [XHQ62689.1]
CE9 (2): AAGU56_13235 (NagA) [XHQ61877.1]; AAGU56_12630 (NagA) [XHQ61785.1]
CE11 (1): AAGU56_03645 (LpxC) [XHQ63251.1]
CBM34+GH13 (1): AAGU56_04755 (MalZ) [XHQ63439.1]
CBM48+GH13 (1): AAGU56_16525 (GlgB) [XHQ62436.1]
CBM50 (1): AAGU56_14645 (NlpD) [XHQ64287.1]
CBM50+CBM50 (1): AAGU56_01620 (AmiB) [XHQ64131.1]

Name of this entry: Edwardsiella ictaluri Ei-96cfu2.